Transport, Inner Membrane in Acetobacter orientalis 21F 2
Subsystem of EMBL GEMs Acetobacter orientalis 21F 2, a genome-scale metabolic model of Acetobacter orientalis 21F 2. It holds 128 reactions and 46 genes.
The model file names no subsystems; reactions are grouped by the subsystem or pathway that their identifiers have in BiGG, VMH, KEGG or MetaCyc, so a group may be only a fragment of its pathway.

reaction | equation | compartment | EC | gene rule | PMID
1,2 diacylglycerol transport via flipping (periplasm to cytoplasm, n-C12:0) | 1,2-Diacyl-sn-glycerol (didodecanoyl, n-C12:0) [periplasm] -> 1,2-Diacyl-sn-glycerol (didodecanoyl, n-C12:0) [cytosol] | several | - | - | -
1,2 diacylglycerol transport via flipping (periplasm to cytoplasm, n-C14:0) | 1,2-Diacyl-sn-glycerol (ditetradecanoyl, n-C14:0) [periplasm] -> 1,2-Diacyl-sn-glycerol (ditetradecanoyl, n-C14:0) [cytosol] | several | - | - | -
1,2 diacylglycerol transport via flipping (periplasm to cytoplasm, n-C14:1) | 1,2-Diacyl-sn-glycerol (ditetradec-7-enoyl, n-C14:1) [periplasm] -> 1,2-Diacyl-sn-glycerol (ditetradec-7-enoyl, n-C14:1) [cytosol] | several | - | - | -
1,2 diacylglycerol transport via flipping (periplasm to cytoplasm, n-C16:0) | 1,2-Diacyl-sn-glycerol (dihexadecanoyl, n-C16:0) [periplasm] -> 1,2-Diacyl-sn-glycerol (dihexadecanoyl, n-C16:0) [cytosol] | several | - | - | -
1,2 diacylglycerol transport via flipping (periplasm to cytoplasm, n-C16:1) | 1,2-Diacyl-sn-glycerol (dihexadec-9-enoyl, n-C16:1) [periplasm] -> 1,2-Diacyl-sn-glycerol (dihexadec-9-enoyl, n-C16:1) [cytosol] | several | - | - | -
1,2 diacylglycerol transport via flipping (periplasm to cytoplasm, n-C18:1) | 1,2-Diacyl-sn-glycerol (dioctadec-11-enoyl, n-C18:1) [periplasm] -> 1,2-Diacyl-sn-glycerol (dioctadec-11-enoyl, n-C18:1) [cytosol] | several | - | - | -
2-Acyl-sn-glycero-3-phosphatidate (n-C16:1) transporter via facilitated diffusion (periplasm) | 2-hexadec-9-enoyl-sn-glycerol 3-phosphate [periplasm] -> 2-hexadec-9-enoyl-sn-glycerol 3-phosphate [cytosol] | several | - | - | -
2-Acyl-sn-glycero-3-phosphoethanolamine (n-C12:0) transporter via facilitated diffusion (periplasm) | 2-Acyl-sn-glycero-3-phosphoethanolamine (n-C12:0) [periplasm] -> 2-Acyl-sn-glycero-3-phosphoethanolamine (n-C12:0) [cytosol] | several | - | - | -
2-Acyl-sn-glycero-3-phosphoethanolamine (n-C14:0) transporter via facilitated diffusion (periplasm) | 2-Acyl-sn-glycero-3-phosphoethanolamine (n-C14:0) [periplasm] -> 2-Acyl-sn-glycero-3-phosphoethanolamine (n-C14:0) [cytosol] | several | - | - | -
2-Acyl-sn-glycero-3-phosphoethanolamine (n-C16:1) transporter via facilitated diffusion (periplasm) | 2-Acyl-sn-glycero-3-phosphoethanolamine (n-C16:1) [periplasm] -> 2-Acyl-sn-glycero-3-phosphoethanolamine (n-C16:1) [cytosol] | several | - | - | -
2-Acyl-sn-glycero-3-phosphoethanolamine (n-C18:0) transporter via facilitated diffusion (periplasm) | 2-Acyl-sn-glycero-3-phosphoethanolamine (n-C18:0) [periplasm] -> 2-Acyl-sn-glycero-3-phosphoethanolamine (n-C18:0) [cytosol] | several | - | - | -
2-Acyl-sn-glycero-3-phosphoethanolamine (n-C18:1) transporter via facilitated diffusion (periplasm) | 2-Acyl-sn-glycero-3-phosphoethanolamine (n-C18:1) [periplasm] -> 2-Acyl-sn-glycero-3-phosphoethanolamine (n-C18:1) [cytosol] | several | - | - | -
2-Acyl-sn-glycero-3-phosphoglycerol (n-C16:0) transporter via facilitated diffusion (periplasm) | 2-Acyl-sn-glycero-3-phosphoglycerol (n-C16:0) [periplasm] -> 2-Acyl-sn-glycero-3-phosphoglycerol (n-C16:0) [cytosol] | several | - | - | -
2DHGLCNkt tpp | H+ [periplasm] + 2-Dehydro-D-gluconate [periplasm] -> H+ [cytosol] + 2-Dehydro-D-gluconate [cytosol] | several | - | - | -
D Glycerate 2 phosphate phosphate antiporter periplasm | Phosphate [cytosol] + D-Glycerate 2-phosphate [periplasm] -> D-Glycerate 2-phosphate [cytosol] + Phosphate [periplasm] | several | - | - | -
3 Phospho D glycerate phosphate antiporter periplasm | Phosphate [cytosol] + 3-Phospho-D-glycerate [periplasm] -> 3-Phospho-D-glycerate [cytosol] + Phosphate [periplasm] | several | - | - | -
4 hydroxyphenylacetate transport in via proton symport periplasm | H+ [periplasm] + 4-Hydroxyphenylacetate [periplasm] -> H+ [cytosol] + 4-Hydroxyphenylacetate [cytosol] | several | - | - | -
4-hydroxy-L-threonine transport | H+ [periplasm] + 4-Hydroxy-L-threonine [periplasm] <-> 4-Hydroxy-L-threonine [cytosol] + H+ [cytosol] | several | - | - | -
4-aminobutyrate transport in via proton symport (periplasm) | 4-Aminobutanoate [periplasm] + H+ [periplasm] -> 4-Aminobutanoate [cytosol] + H+ [cytosol] | several | - | WP_048840503.1 or WP_048840678.1 | -
Cisaconitate transport periplasm | Cis-Aconitate [periplasm] -> Cis-Aconitate [cytosol] | several | - | - | -
Acetate reversible transport via proton symport (periplasm) | Acetate [periplasm] + H+ [periplasm] <-> Acetate [cytosol] + H+ [cytosol] | several | - | ACZKOO_RS02315 | -
2-oxoglutarate reversible transport via symport (periplasm) | 2-Oxoglutarate [periplasm] + H+ [periplasm] <-> 2-Oxoglutarate [cytosol] + H+ [cytosol] | several | - | WP_048842029.1 | -
D-alanyl-D-alanine (DalaDala) transport via ABC system (periplasm) | ATP [cytosol] + H2O [cytosol] + D-Alanyl-D-alanine [periplasm] -> ADP [cytosol] + D-Alanyl-D-alanine [cytosol] + H+ [cytosol] + Phosphate [cytosol] | several | - | WP_048840557.1 and WP_048840642.1 and WP_048840702.1 and WP_048841552.1 and WP_048841554.1 | -
Allantoin transport in via proton symport (periplasm) | Allantoin [periplasm] + H+ [periplasm] <-> Allantoin [cytosol] + H+ [cytosol] | several | - | WP_048841514.1 | -
L-asparagine reversible transport via proton symport (periplasm) | L-Asparagine [periplasm] + H+ [periplasm] <-> L-Asparagine [cytosol] + H+ [cytosol] | several | - | ACZKOO_RS09035 | -
Aspartate transport via proton symport (2 H) (periplasm) | L-Aspartate [periplasm] + 2 H+ [periplasm] -> L-Aspartate [cytosol] + 2 H+ [cytosol] | several | - | ACZKOO_RS02315 | -
L-aspartate transport in via proton symport (periplasm) | L-Aspartate [periplasm] + H+ [periplasm] -> L-Aspartate [cytosol] + H+ [cytosol] | several | - | ACZKOO_RS13235 | -
Butanesulfonate transport via ABC system (periplasm) | ATP [cytosol] + H2O [cytosol] + Butanesulfonate [periplasm] -> ADP [cytosol] + Butanesulfonate [cytosol] + H+ [cytosol] + Phosphate [cytosol] | several | - | WP_048841548.1 and WP_048842068.1 and WP_084594465.1 | -
Butyrate transport via proton symport, reversible (periplasm) | Butyrate (n-C4:0) [periplasm] + H+ [periplasm] <-> Butyrate (n-C4:0) [cytosol] + H+ [cytosol] | several | - | - | -
Benzoate transport in via proton symport (periplasm) | H+ [periplasm] + Benzoate [periplasm] -> H+ [cytosol] + Benzoate [cytosol] | several | - | ACZKOO_RS02315 | -
L-Cysteinylglycine (Cys-Gly) transport via ABC system (periplasm) | ATP [cytosol] + H2O [cytosol] + Cys-Gly [periplasm] -> ADP [cytosol] + Cys-Gly [cytosol] + H+ [cytosol] + Phosphate [cytosol] | several | - | - | -
CITt kt | Citrate [periplasm] + H+ [periplasm] -> Citrate [cytosol] + H+ [cytosol] | several | - | WP_084594354.1 | -
CO2 transporter via diffusion (periplasm) | CO2 [periplasm] <-> CO2 [cytosol] | several | - | none (spontaneous) | -
L-carnitine outward transport (H+ antiport) | L-Carnitine [periplasm] + H+ [periplasm] <-> L-Carnitine [cytosol] + H+ [cytosol] | several | - | proP | -
Chromate transport via ABC system (periplasm) | ATP [cytosol] + H2O [cytosol] + Chromate [periplasm] -> ADP [cytosol] + H+ [cytosol] + Phosphate [cytosol] + Chromate [cytosol] | several | - | WP_048841743.1 and WP_048841744.1 and WP_048841745.1 and WP_048842200.1 | -
Crotonobetaine transport via ABC system (periplasm) | ATP [cytosol] + H2O [cytosol] + Crotonobetaine [periplasm] -> ADP [cytosol] + Crotonobetaine [cytosol] + H+ [cytosol] + Phosphate [cytosol] | several | - | - | -
Cronobetaine outward transport (H+ antiport) | Crotonobetaine [periplasm] + H+ [periplasm] <-> Crotonobetaine [cytosol] + H+ [cytosol] | several | - | proP | -
L-cysteine export via ABC system (cytoplasm to periplasm) | ATP [cytosol] + L-Cysteine [cytosol] + H2O [cytosol] -> ADP [cytosol] + H+ [cytosol] + Phosphate [cytosol] + L-Cysteine [periplasm] | several | 3.6.3.21 | WP_048840735.1 and WP_048840747.1 | -
D-alanine transport in via proton symport (periplasm) | D-Alanine [periplasm] + H+ [periplasm] -> D-Alanine [cytosol] + H+ [cytosol] | several | - | - | -
D-lactate transport via proton symport (periplasm) | H+ [periplasm] + D-Lactate [periplasm] <-> H+ [cytosol] + D-Lactate [cytosol] | several | - | WP_048841184.1 | -
Deoxy D ribose transport via proton symport periplasm | H+ [periplasm] + Deoxyribose [periplasm] <-> H+ [cytosol] + Deoxyribose [cytosol] | several | - | - | -
1-deoxy-d-xyluose transport | H+ [periplasm] + 1-deoxy-D-xylulose [periplasm] -> 1-deoxy-D-xylulose [cytosol] + H+ [cytosol] | several | - | - | -
Ethanesulfonate transport via ABC system (periplasm) | ATP [cytosol] + H2O [cytosol] + Ethanesulfonate [periplasm] -> ADP [cytosol] + Ethanesulfonate [cytosol] + H+ [cytosol] + Phosphate [cytosol] | several | - | (WP_048841548.1 and WP_048841550.1 and WP_084594465.1) or (WP_048841548.1 and WP_048842068.1 and WP_084594465.1) | -
Ethanol reversible transport via diffusion (periplasm) | Ethanol [periplasm] <-> Ethanol [cytosol] | several | - | none (spontaneous) | -
Iron (II) transport via ABC system (GTP) (periplasm) | GTP [cytosol] + H2O [cytosol] + Fe2+ [periplasm] -> Fe2+ [cytosol] + GDP [cytosol] + H+ [cytosol] + Phosphate [cytosol] | several | - | hflX | -
Iron (III) transport via ABC system (GTP) (periplasm) | GTP [cytosol] + H2O [cytosol] + Fe3+ [periplasm] -> Fe3+ [cytosol] + GDP [cytosol] + H+ [cytosol] + Phosphate [cytosol] | several | - | hflX | -
Enterochelin transport (secretion) | Enterochelin [cytosol] + H+ [periplasm] -> H+ [cytosol] + Enterochelin [periplasm] | several | - | WP_048840875.1 | -
Formamide transport | Formamide [cytosol] <-> Formamide [periplasm] | several | - | - | -
Fumarate transport via proton symport (2 H) (periplasm) | Fumarate [periplasm] + 2 H+ [periplasm] -> Fumarate [cytosol] + 2 H+ [cytosol] | several | - | ACZKOO_RS02315 | -
D-galactose transport in via proton symport (periplasm) | D-Galactose [periplasm] + H+ [periplasm] -> D-Galactose [cytosol] + H+ [cytosol] | several | - | ACZKOO_RS06625 | -
D-gluconate transport via proton symport, reversible (periplasm) | D-Gluconate [periplasm] + H+ [periplasm] <-> D-Gluconate [cytosol] + H+ [cytosol] | several | - | WP_048840185.1 | -
D-glucose transport in via proton symport (periplasm) | D-Glucose [periplasm] + H+ [periplasm] -> D-Glucose [cytosol] + H+ [cytosol] | several | - | ACZKOO_RS06625 | -
L-glutamine transport via ABC system (periplasm) | ATP [cytosol] + H2O [cytosol] + L-Glutamine [periplasm] -> ADP [cytosol] + L-Glutamine [cytosol] + H+ [cytosol] + Phosphate [cytosol] | several | 3.6.3.21 | ACZKOO_RS07730 and WP_084594338.1 | -
L-glutamate transport via proton symport, reversible (periplasm) | L-Glutamate [periplasm] + H+ [periplasm] <-> L-Glutamate [cytosol] + H+ [cytosol] | several | - | ACZKOO_RS13235 | -
Glycine betaine transport via proton symport (periplasm) | Glycine betaine [periplasm] + H+ [periplasm] -> Glycine betaine [cytosol] + H+ [cytosol] | several | - | proP | -
Glycerol-3-phosphate : phosphate antiporter (periplasm) | Phosphate [cytosol] + Glycerol 3-phosphate [periplasm] -> Glycerol 3-phosphate [cytosol] + Phosphate [periplasm] | several | - | - | -
Glycolate transport via proton symport, reversible (periplasm) | Glycolate [periplasm] + H+ [periplasm] <-> Glycolate [cytosol] + H+ [cytosol] | several | - | WP_048841184.1 | -
Glycerol transport via channel (periplasm) | Glycerol [cytosol] <-> Glycerol [periplasm] | several | - | WP_048840730.1 (can also be spontaneous) | -
H2O transport via diffusion (periplasm) | H2O [periplasm] <-> H2O [cytosol] | several | - | none (spontaneous) | -
Hexanoate transport via proton symport, reversible (periplasm) | H+ [periplasm] + Hexanoate (n-C6:0) [periplasm] <-> H+ [cytosol] + Hexanoate (n-C6:0) [cytosol] | several | - | - | -
ICITt kt | H+ [periplasm] + Isocitrate [periplasm] <-> H+ [cytosol] + Isocitrate [cytosol] | several | - | WP_084594354.1 | -
Isethionate transport via ABC system (periplasm) | ATP [cytosol] + H2O [cytosol] + Isethionic acid [periplasm] -> ADP [cytosol] + H+ [cytosol] + Isethionic acid [cytosol] + Phosphate [cytosol] | several | - | (WP_048841548.1 and WP_048841550.1 and WP_084594465.1) or (WP_048841548.1 and WP_048842068.1 and WP_084594465.1) | -
KDO(2)-lipid IV A transport via ABC system (periplasm) | ATP [cytosol] + H2O [cytosol] + KDO(2)-lipid IV(A) [cytosol] -> ADP [cytosol] + H+ [cytosol] + Phosphate [cytosol] + KDO(2)-lipid IV(A) [periplasm] | several | - | WP_084594516.1 | -
L-lactate reversible transport via proton symport (periplasm) | H+ [periplasm] + L-Lactate [periplasm] <-> H+ [cytosol] + L-Lactate [cytosol] | several | - | WP_048841184.1 | -
D-Malate transport via proton symport (2 H) (periplasm) | 2 H+ [periplasm] + D-Malate [periplasm] -> 2 H+ [cytosol] + D-Malate [cytosol] | several | - | ACZKOO_RS02315 | -
Malate transport via proton symport (2 H) (periplasm) | 2 H+ [periplasm] + L-Malate [periplasm] -> 2 H+ [cytosol] + L-Malate [cytosol] | several | - | ACZKOO_RS02315 | -
Methanol reversible transport via diffusion (periplasm) | Methanol [periplasm] <-> Methanol [cytosol] | several | - | none (spontaneous) | -
Methanesulfonate transport via ABC system (periplasm) | ATP [cytosol] + H2O [cytosol] + Methanesulfonate [periplasm] -> ADP [cytosol] + H+ [cytosol] + Methanesulfonate [cytosol] + Phosphate [cytosol] | several | - | (WP_048841548.1 and WP_048841550.1 and WP_084594465.1) or (WP_048841548.1 and WP_048842068.1 and WP_084594465.1) | -
Oxaloacetate transport via proton symport 2 H  periplasm | 2 H+ [periplasm] + Oxaloacetate [periplasm] -> 2 H+ [cytosol] + Oxaloacetate [cytosol] | several | - | ACZKOO_RS02315 or WP_084594315.1 | -
Orotate transport via proton symport (2 H) (periplasm) | 2 H+ [periplasm] + Orotate [periplasm] -> 2 H+ [cytosol] + Orotate [cytosol] | several | - | ACZKOO_RS02315 | -
Phosphatidate transport via ABC system (n-C12:0, periplasm) | ATP [cytosol] + H2O [cytosol] + 1,2-didodecanoyl-sn-glycerol 3-phosphate [cytosol] -> ADP [cytosol] + H+ [cytosol] + Phosphate [cytosol] + 1,2-didodecanoyl-sn-glycerol 3-phosphate [periplasm] | several | - | WP_084594516.1 | -
Phosphatidate transport via ABC system (n-C14:0, periplasm) | ATP [cytosol] + H2O [cytosol] + 1,2-ditetradecanoyl-sn-glycerol 3-phosphate [cytosol] -> ADP [cytosol] + H+ [cytosol] + Phosphate [cytosol] + 1,2-ditetradecanoyl-sn-glycerol 3-phosphate [periplasm] | several | - | WP_084594516.1 | -
Phosphatidate transport via ABC system (n-C14:1, periplasm) | ATP [cytosol] + H2O [cytosol] + 1,2-ditetradec-7-enoyl-sn-glycerol 3-phosphate [cytosol] -> ADP [cytosol] + H+ [cytosol] + Phosphate [cytosol] + 1,2-ditetradec-7-enoyl-sn-glycerol 3-phosphate [periplasm] | several | - | WP_084594516.1 | -
Phosphatidate transport via ABC system (n-C16:0, periplasm) | ATP [cytosol] + H2O [cytosol] + 1,2-dihexadecanoyl-sn-glycerol 3-phosphate [cytosol] -> ADP [cytosol] + H+ [cytosol] + Phosphate [cytosol] + 1,2-dihexadecanoyl-sn-glycerol 3-phosphate [periplasm] | several | - | WP_084594516.1 | -
Phosphatidate transport via ABC system (n-C16:1, periplasm) | ATP [cytosol] + H2O [cytosol] + 1,2-dihexadec-9-enoyl-sn-glycerol 3-phosphate [cytosol] -> ADP [cytosol] + H+ [cytosol] + Phosphate [cytosol] + 1,2-dihexadec-9-enoyl-sn-glycerol 3-phosphate [periplasm] | several | - | WP_084594516.1 | -
Phosphatidate transport via ABC system (n-C18:0, periplasm) | ATP [cytosol] + H2O [cytosol] + 1,2-dioctadecanoyl-sn-glycerol 3-phosphate [cytosol] -> ADP [cytosol] + H+ [cytosol] + Phosphate [cytosol] + 1,2-dioctadecanoyl-sn-glycerol 3-phosphate [periplasm] | several | - | WP_084594516.1 | -
Phosphatidate transport via ABC system (n-C18:1, periplasm) | ATP [cytosol] + H2O [cytosol] + 1,2-dioctadec-11-enoyl-sn-glycerol 3-phosphate [cytosol] -> ADP [cytosol] + H+ [cytosol] + Phosphate [cytosol] + 1,2-dioctadec-11-enoyl-sn-glycerol 3-phosphate [periplasm] | several | - | WP_084594516.1 | -
Phenylacetic acid transport via sodium symport MSF | Sodium [periplasm] + Phenylacetic acid [periplasm] <-> Sodium [cytosol] + Phenylacetic acid [cytosol] | several | - | - | -
Phosphatidylethanolamine transport via ABC system (n-C12:0, periplasm) | ATP [cytosol] + H2O [cytosol] + Phosphatidylethanolamine (didodecanoyl, n-C12:0) [cytosol] -> ADP [cytosol] + H+ [cytosol] + Phosphate [cytosol] + Phosphatidylethanolamine (didodecanoyl, n-C12:0) [periplasm] | several | - | WP_048840232.1 or WP_084594516.1 | -
Phosphatidylethanolamine transport via ABC system (n-C14:0, periplasm) | ATP [cytosol] + H2O [cytosol] + Phosphatidylethanolamine (ditetradecanoyl, n-C14:0) [cytosol] -> ADP [cytosol] + H+ [cytosol] + Phosphate [cytosol] + Phosphatidylethanolamine (ditetradecanoyl, n-C14:0) [periplasm] | several | - | WP_084594516.1 | -
Phosphatidylethanolamine transport via ABC system (n-C16:0, periplasm) | ATP [cytosol] + H2O [cytosol] + Phosphatidylethanolamine (dihexadecanoyl, n-C16:0) [cytosol] -> ADP [cytosol] + H+ [cytosol] + Phosphate [cytosol] + Phosphatidylethanolamine (dihexadecanoyl, n-C16:0) [periplasm] | several | - | WP_048840232.1 or WP_084594516.1 | -
Phosphatidylethanolamine transport via ABC system (n-C16:1, periplasm) | ATP [cytosol] + H2O [cytosol] + Phosphatidylethanolamine (dihexadec-9enoyl, n-C16:1) [cytosol] -> ADP [cytosol] + H+ [cytosol] + Phosphate [cytosol] + Phosphatidylethanolamine (dihexadec-9enoyl, n-C16:1) [periplasm] | several | - | WP_048840232.1 or WP_084594516.1 | -
Phosphatidylethanolamine transport via ABC system (n-C18:0, periplasm) | ATP [cytosol] + H2O [cytosol] + Phosphatidylethanolamine (dioctadecanoyl, n-C18:0) [cytosol] -> ADP [cytosol] + H+ [cytosol] + Phosphate [cytosol] + Phosphatidylethanolamine (dioctadecanoyl, n-C18:0) [periplasm] | several | - | WP_048840232.1 or WP_084594516.1 | -
Phosphatidylethanolamine transport via ABC system (n-C18:1, periplasm) | ATP [cytosol] + H2O [cytosol] + Phosphatidylethanolamine (dioctadec-11-enoyl, n-C18:1) [cytosol] -> ADP [cytosol] + H+ [cytosol] + Phosphate [cytosol] + Phosphatidylethanolamine (dioctadec-11-enoyl, n-C18:1) [periplasm] | several | - | WP_048840232.1 or WP_084594516.1 | -
Phosphatidylglycerol transport via ABC system (n-C12:0, periplasm) | ATP [cytosol] + H2O [cytosol] + Phosphatidylglycerol (didodecanoyl, n-C12:0) [cytosol] -> ADP [cytosol] + H+ [cytosol] + Phosphate [cytosol] + Phosphatidylglycerol (didodecanoyl, n-C12:0) [periplasm] | several | - | WP_084594516.1 | -
Phosphatidylglycerol transport via ABC system (n-C14:0, periplasm) | ATP [cytosol] + H2O [cytosol] + Phosphatidylglycerol (ditetradecanoyl, n-C14:0) [cytosol] -> ADP [cytosol] + H+ [cytosol] + Phosphate [cytosol] + Phosphatidylglycerol (ditetradecanoyl, n-C14:0) [periplasm] | several | - | WP_084594516.1 | -
Phosphatidylglycerol transport via ABC system (n-C14:1, periplasm) | ATP [cytosol] + H2O [cytosol] + Phosphatidylglycerol (ditetradec-7-enoyl, n-C14:1) [cytosol] -> ADP [cytosol] + H+ [cytosol] + Phosphate [cytosol] + Phosphatidylglycerol (ditetradec-7-enoyl, n-C14:1) [periplasm] | several | - | WP_084594516.1 | -
Phosphatidylglycerol transport via ABC system (n-C16:0, periplasm) | ATP [cytosol] + H2O [cytosol] + Phosphatidylglycerol (dihexadecanoyl, n-C16:0) [cytosol] -> ADP [cytosol] + H+ [cytosol] + Phosphate [cytosol] + Phosphatidylglycerol (dihexadecanoyl, n-C16:0) [periplasm] | several | - | WP_084594516.1 | -
Phosphatidylglycerol transport via ABC system (n-C16:1, periplasm) | ATP [cytosol] + H2O [cytosol] + Phosphatidylglycerol (dihexadec-9-enoyl, n-C16:1) [cytosol] -> ADP [cytosol] + H+ [cytosol] + Phosphate [cytosol] + Phosphatidylglycerol (dihexadec-9-enoyl, n-C16:1) [periplasm] | several | - | WP_084594516.1 | -
Phosphatidylglycerol transport via ABC system (n-C18:0, periplasm) | ATP [cytosol] + H2O [cytosol] + Phosphatidylglycerol (dioctadecanoyl, n-C18:0) [cytosol] -> ADP [cytosol] + H+ [cytosol] + Phosphate [cytosol] + Phosphatidylglycerol (dioctadecanoyl, n-C18:0) [periplasm] | several | - | WP_084594516.1 | -
Phosphatidylglycerol transport via ABC system (n-C18:1, periplasm) | ATP [cytosol] + H2O [cytosol] + Phosphatidylglycerol (dioctadec-11-enoyl, n-C18:1) [cytosol] -> ADP [cytosol] + H+ [cytosol] + Phosphate [cytosol] + Phosphatidylglycerol (dioctadec-11-enoyl, n-C18:1) [periplasm] | several | - | WP_084594516.1 | -
Phosphatidylglycerophosphate transport via ABC system (n-C12:0, periplasm) | ATP [cytosol] + H2O [cytosol] + Phosphatidylglycerophosphate (didodecanoyl, n-C12:0) [cytosol] -> ADP [cytosol] + H+ [cytosol] + Phosphate [cytosol] + Phosphatidylglycerophosphate (didodecanoyl, n-C12:0) [periplasm] | several | - | WP_048840232.1 or WP_084594516.1 | -
Phosphatidylglycerophosphate transport via ABC system (n-C14:0, periplasm) | ATP [cytosol] + H2O [cytosol] + Phosphatidylglycerophosphate (ditetradecanoyl, n-C14:0) [cytosol] -> ADP [cytosol] + H+ [cytosol] + Phosphate [cytosol] + Phosphatidylglycerophosphate (ditetradecanoyl, n-C14:0) [periplasm] | several | - | WP_084594516.1 | -
Phosphatidylglycerophosphate transport via ABC system (n-C14:1, periplasm) | ATP [cytosol] + H2O [cytosol] + Phosphatidylglycerophosphate (ditetradec-7-enoyl, n-C14:1) [cytosol] -> ADP [cytosol] + H+ [cytosol] + Phosphate [cytosol] + Phosphatidylglycerophosphate (ditetradec-7-enoyl, n-C14:1) [periplasm] | several | - | WP_084594516.1 | -
Phosphatidylglycerophosphate transport via ABC system (n-C16:0, periplasm) | ATP [cytosol] + H2O [cytosol] + Phosphatidylglycerophosphate (dihexadecanoyl, n-C16:0) [cytosol] -> ADP [cytosol] + H+ [cytosol] + Phosphate [cytosol] + Phosphatidylglycerophosphate (dihexadecanoyl, n-C16:0) [periplasm] | several | - | WP_048840232.1 or WP_084594516.1 | -
Phosphatidylglycerophosphate transport via ABC system (n-C16:1, periplasm) | ATP [cytosol] + H2O [cytosol] + Phosphatidylglycerophosphate (dihexadec-9-enoyl, n-C16:1) [cytosol] -> ADP [cytosol] + H+ [cytosol] + Phosphate [cytosol] + Phosphatidylglycerophosphate (dihexadec-9-enoyl, n-C16:1) [periplasm] | several | - | WP_048840232.1 or WP_084594516.1 | -
Phosphatidylglycerophosphate transport via ABC system (n-C18:0, periplasm) | ATP [cytosol] + H2O [cytosol] + Phosphatidylglycerophosphate (dioctadecanoyl, n-C18:0) [cytosol] -> ADP [cytosol] + H+ [cytosol] + Phosphate [cytosol] + Phosphatidylglycerophosphate (dioctadecanoyl, n-C18:0) [periplasm] | several | - | WP_048840232.1 or WP_084594516.1 | -
Phosphatidylglycerophosphate transport via ABC system (n-C18:1, periplasm) | ATP [cytosol] + H2O [cytosol] + Phosphatidylglycerophosphate (dioctadec-11-enoyl, n-C18:1) [cytosol] -> ADP [cytosol] + H+ [cytosol] + Phosphate [cytosol] + Phosphatidylglycerophosphate (dioctadec-11-enoyl, n-C18:1) [periplasm] | several | - | WP_048840232.1 or WP_084594516.1 | -
L-phenylalanine reversible transport via proton symport (periplasm) | H+ [periplasm] + L-Phenylalanine [periplasm] <-> H+ [cytosol] + L-Phenylalanine [cytosol] | several | - | WP_048840882.1 | -
Phosphate transport in via three Na+ symporter (periplasm) | 3 Sodium [periplasm] + Phosphate [periplasm] -> 3 Sodium [cytosol] + Phosphate [cytosol] | several | - | ACZKOO_RS05830 | -
H+/Propionate symporter (periplasm) | H+ [periplasm] + Propionate (n-C3:0) [periplasm] -> H+ [cytosol] + Propionate (n-C3:0) [cytosol] | several | - | - | -
L-proline reversible transport via proton symport (periplasm) | H+ [periplasm] + L-Proline [periplasm] <-> H+ [cytosol] + L-Proline [cytosol] | several | - | proP | -
Sulfite transport via ABC system (periplasm) | ATP [cytosol] + H2O [cytosol] + Sulfite [periplasm] -> ADP [cytosol] + H+ [cytosol] + Phosphate [cytosol] + Sulfite [cytosol] | several | - | WP_048841743.1 and WP_048841744.1 and WP_048841745.1 and WP_048842200.1 | -
Succinate transport via proton symport (2 H) (periplasm) | 2 H+ [periplasm] + Succinate [periplasm] -> 2 H+ [cytosol] + Succinate [cytosol] | several | - | ACZKOO_RS02315 | -
Sulfoacetate transport via ABC system (periplasm) | ATP [cytosol] + H2O [cytosol] + Sulfoacetate [periplasm] -> ADP [cytosol] + H+ [cytosol] + Phosphate [cytosol] + Sulfoacetate [cytosol] | several | - | WP_048841548.1 and WP_048842068.1 and WP_084594465.1 | -
D Tartrate facilitated transport periplasm | D-tartrate [periplasm] <-> D-tartrate [cytosol] | several | - | - | -
Taurine transport via ABC system (periplasm) | ATP [cytosol] + H2O [cytosol] + Taurine [periplasm] -> ADP [cytosol] + H+ [cytosol] + Phosphate [cytosol] + Taurine [cytosol] | several | 3.6.3.36 | WP_048841548.1 and WP_048841550.1 and WP_084594465.1 | -
L-threonine efflux transport via proton antiport (periplasm) | L-Threonine [cytosol] + H+ [periplasm] -> H+ [cytosol] + L-Threonine [periplasm] | several | - | WP_084594315.1 | -
L-tyrosine reversible transport via proton symport (periplasm) | H+ [periplasm] + L-Tyrosine [periplasm] <-> H+ [cytosol] + L-Tyrosine [cytosol] | several | - | WP_048840882.1 | -
Urea transport via facilitate diffusion (periplasm) | Urea [periplasm] <-> Urea [cytosol] | several | - | WP_048840730.1 | -
L-arabinose transport via proton symport (periplasm) | L-Arabinose [periplasm] + H+ [periplasm] <-> L-Arabinose [cytosol] + H+ [cytosol] | several | - | ACZKOO_RS06625 or WP_048840691.1 | -
L-arabinose transport via proton antiport (periplasm) | L-Arabinose [cytosol] + H+ [periplasm] -> H+ [cytosol] + L-Arabinose [periplasm] | several | - | WP_048841041.1 | -
L-arginine transport via ABC system (periplasm) | ATP [cytosol] + H2O [cytosol] + L-Arginine [periplasm] -> ADP [cytosol] + L-Arginine [cytosol] + H+ [cytosol] + Phosphate [cytosol] | several | 3.6.3.21 | ACZKOO_RS07730 and WP_084594338.1 | -
L-arginine transport out via proton antiport (cytoplasm to periplasm) | L-Arginine [cytosol] + H+ [periplasm] -> H+ [cytosol] + L-Arginine [periplasm] | several | - | WP_048841115.1 | -
D-carnitine outward transport (H+ antiport) | D-Carnitine [periplasm] + H+ [periplasm] <-> D-Carnitine [cytosol] + H+ [cytosol] | several | - | proP | -
L-carnitine/D-carnitine antiporter (periplasm) | D-Carnitine [cytosol] + L-Carnitine [periplasm] -> L-Carnitine [cytosol] + D-Carnitine [periplasm] | several | - | - | -
D-arabinose transport via proton symport (periplasm) | H+ [periplasm] + D Arabinose [periplasm] -> H+ [cytosol] + D Arabinose [cytosol] | several | - | ACZKOO_RS06625 or WP_048840691.1 | -
D-arabinose transport via proton antiport (periplasm) | H+ [periplasm] + D Arabinose [cytosol] -> H+ [cytosol] + D Arabinose [periplasm] | several | - | WP_048841041.1 | -
Glutathione export via ABC system (cytoplasm to periplasm) | ATP [cytosol] + Reduced glutathione [cytosol] + H2O [cytosol] -> ADP [cytosol] + H+ [cytosol] + Phosphate [cytosol] + Reduced glutathione [periplasm] | several | - | WP_048840735.1 and WP_048840747.1 | -
Reduced glutathione via ABC system (periplasm) | ATP [cytosol] + H2O [cytosol] + Reduced glutathione [periplasm] -> ADP [cytosol] + Reduced glutathione [cytosol] + H+ [cytosol] + Phosphate [cytosol] | several | - | WP_048841551.1 and WP_048841552.1 and WP_048841554.1 and WP_084594466.1 | -
Indole transport via proton symport, irreversible (periplasm) | H+ [cytosol] + Indole [cytosol] -> H+ [periplasm] + Indole [periplasm] | several | - | WP_048839972.1 or (WP_048839972.1 and WP_048839973.1) or (WP_048839972.1 and WP_048839973.1 and WP_048840722.1) | -
Indole transport via proton symport, reversible (periplasm) | H+ [periplasm] + Indole [periplasm] <-> H+ [cytosol] + Indole [cytosol] | several | - | - | -
Lactose transport via proton aniport (periplasm) | Lactose [cytosol] + H+ [periplasm] -> H+ [cytosol] + Lactose [periplasm] | several | - | WP_048841041.1 | -
Lactose transport via proton symport (periplasm) | H+ [periplasm] + Lactose [periplasm] <-> H+ [cytosol] + Lactose [cytosol] | several | - | - | -
L-lysine transport via ABC system (periplasm) | ATP [cytosol] + H2O [cytosol] + L-Lysine [periplasm] -> ADP [cytosol] + H+ [cytosol] + L-Lysine [cytosol] + Phosphate [cytosol] | several | 3.6.3.21 | ACZKOO_RS07730 and WP_084594338.1 | -
L-lysine transport out via proton antiport (cytoplasm to periplasm) | L-Lysine [cytosol] + H+ [periplasm] -> H+ [cytosol] + L-Lysine [periplasm] | several | - | WP_048839881.1 or WP_048841115.1 | -
Melibiose transport in via symport (periplasm) | H+ [periplasm] + Melibiose [periplasm] -> H+ [cytosol] + Melibiose [cytosol] | several | - | - | -
Melibiose transport in via antiport (periplasm) | Melibiose [cytosol] + H+ [periplasm] -> H+ [cytosol] + Melibiose [periplasm] | several | - | WP_048841041.1 | -